Molybdopterin biosynthesis in Thalassovita taeanensis

Class: Cofactor biosynthesis. Proteins placed by automatic annotation (unreviewed entries).

Member: molybdopterin synthase (EC 2.8.1.12). Genes: SAMN04488092_104199 (A0A1H9DNA5)
  2 [molybdopterin-synthase sulfur-carrier protein]-C-terminal-Gly-aminoethanethioate + cyclic pyranopterin phosphate + H2O = molybdopterin + 2 [molybdopterin-synthase sulfur-carrier protein]-C-terminal Gly-Gly + 2 H(+) [RHEA:26333]
Member: molybdopterin molybdotransferase (EC 2.10.1.1). Genes: SAMN04488092_101154 (A0A1H8YVU5), SAMN04488092_11846 (A0A1H9KEU0)
  adenylyl-molybdopterin + molybdate = Mo-molybdopterin + AMP + H(+) [RHEA:35047]
Member: GTP 3',8-cyclase (EC 4.1.99.22). Genes: moaA (SAMN04488092_106138, A0A1H9FLG6)
  GTP + AH2 + S-adenosyl-L-methionine = (8S)-3',8-cyclo-7,8-dihydroguanosine 5'-triphosphate + 5'-deoxyadenosine + L-methionine + A + H(+) [RHEA:49576]
Member: cyclic pyranopterin monophosphate synthase (EC 4.6.1.17). Genes: moaC (SAMN04488092_101155, A0A1H8YVZ2)
  (8S)-3',8-cyclo-7,8-dihydroguanosine 5'-triphosphate = cyclic pyranopterin phosphate + diphosphate [RHEA:49580]
Other members. Genes: SAMN04488092_102252 (A0A1H9ASI7), SAMN04488092_106218 (A0A1H9FVA9)
